L-lysine biosynthesis via DAP pathway in Hydrocarboniphaga effusa AP103

Class: Amino-acid biosynthesis. Proteins placed by automatic annotation (unreviewed entries).

Sub-pathway: (S)-tetrahydrodipicolinate from L-aspartate
Step 1 of 4: aspartate kinase (EC 2.7.2.4). Genes: WQQ_08010 (I7ZFH7)
  L-aspartate + ATP = 4-phospho-L-aspartate + ADP [RHEA:23776]
Step 3 of 4: 4-hydroxy-tetrahydrodipicolinate synthase (EC 4.3.3.7). Genes: dapA (WQQ_46460, I8HXQ8), dapA (WQQ_24070, I8T4E9)
  L-aspartate 4-semialdehyde + pyruvate = (2S,4S)-4-hydroxy-2,3,4,5-tetrahydrodipicolinate + H2O + H(+) [RHEA:34171]
Step 4 of 4: 4-hydroxy-tetrahydrodipicolinate reductase (EC 1.17.1.8). Genes: dapB (WQQ_04060, I7ZEE5)
  (S)-2,3,4,5-tetrahydrodipicolinate + NAD(+) + H2O = (2S,4S)-4-hydroxy-2,3,4,5-tetrahydrodipicolinate + NADH + H(+) [RHEA:35323]
  (S)-2,3,4,5-tetrahydrodipicolinate + NADP(+) + H2O = (2S,4S)-4-hydroxy-2,3,4,5-tetrahydrodipicolinate + NADPH + H(+) [RHEA:35331]

Sub-pathway: LL-2,6-diaminopimelate from (S)-tetrahydrodipicolinate (succinylase route)
Step 1 of 3: 2,3,4,5-tetrahydropyridine-2,6-dicarboxylate N-succinyltransferase (EC 2.3.1.117). Genes: dapD (WQQ_46360, I8HXQ1)
  (S)-2,3,4,5-tetrahydrodipicolinate + succinyl-CoA + H2O = (S)-2-succinylamino-6-oxoheptanedioate + CoA [RHEA:17325]
Step 3 of 3: succinyl-diaminopimelate desuccinylase (EC 3.5.1.18). Genes: dapE (WQQ_46370, I7Z958)
  N-succinyl-(2S,6S)-2,6-diaminopimelate + H2O = (2S,6S)-2,6-diaminopimelate + succinate [RHEA:22608]

Sub-pathway: DL-2,6-diaminopimelate from LL-2,6-diaminopimelate
Step 1 of 1: diaminopimelate epimerase (EC 5.1.1.7). Genes: dapF (WQQ_17910, I7ZIA8)
  (2S,6S)-2,6-diaminopimelate = meso-2,6-diaminopimelate [RHEA:15393]

Sub-pathway: L-lysine from DL-2,6-diaminopimelate
Step 1 of 1: diaminopimelate decarboxylase (EC 4.1.1.20). Genes: lysA (WQQ_18340, I7ZIW6)
  meso-2,6-diaminopimelate + H(+) = L-lysine + CO2 [RHEA:15101]
